Organism: Colletotrichum spinosum. Proteins placed by automatic annotation (unreviewed entries).

Other members. Genes: C8035_v011208 (A0A4R8Q8T2), C8035_v007806 (A0A4R8QHJ6)

Pathway: L-lysine degradation via saccharopine pathway (amino-acid degradation) in Colletotrichum spinosum.
